# orange1.1g027691m.g targets (part 6 of 6)

Organism: Citrus sinensis
Source: PlantRegMap
Method: promoter scan with the factor's binding motif, no further support

Genes with the motif in their promoter, continued:
orange1.1g043210m.g, orange1.1g043214m.g, orange1.1g043224m.g, orange1.1g043227m.g, orange1.1g043233m.g, orange1.1g043236m.g, orange1.1g043238m.g, orange1.1g043248m.g, orange1.1g043249m.g, orange1.1g043250m.g, orange1.1g043252m.g, orange1.1g043253m.g, orange1.1g043263m.g, orange1.1g043266m.g, orange1.1g043267m.g, orange1.1g043269m.g, orange1.1g043271m.g, orange1.1g043272m.g, orange1.1g043289m.g, orange1.1g043290m.g, orange1.1g043294m.g, orange1.1g043313m.g, orange1.1g043317m.g, orange1.1g043323m.g, orange1.1g043324m.g,
orange1.1g043340m.g, orange1.1g043349m.g, orange1.1g043350m.g, orange1.1g043359m.g, orange1.1g043363m.g, orange1.1g043369m.g, orange1.1g043373m.g, orange1.1g043390m.g, orange1.1g043400m.g, orange1.1g043418m.g, orange1.1g043421m.g, orange1.1g043426m.g, orange1.1g043428m.g, orange1.1g043430m.g, orange1.1g043440m.g, orange1.1g043442m.g, orange1.1g043444m.g, orange1.1g043446m.g, orange1.1g043453m.g, orange1.1g043456m.g, orange1.1g043458m.g, orange1.1g043463m.g, orange1.1g043466m.g, orange1.1g043469m.g, orange1.1g043471m.g,
orange1.1g043488m.g, orange1.1g043500m.g, orange1.1g043502m.g, orange1.1g043520m.g, orange1.1g043526m.g, orange1.1g043530m.g, orange1.1g043535m.g, orange1.1g043540m.g, orange1.1g043543m.g, orange1.1g043544m.g, orange1.1g043547m.g, orange1.1g043554m.g, orange1.1g043555m.g, orange1.1g043556m.g, orange1.1g043557m.g, orange1.1g043565m.g, orange1.1g043574m.g, orange1.1g043582m.g, orange1.1g043591m.g, orange1.1g043596m.g, orange1.1g043602m.g, orange1.1g043609m.g, orange1.1g043610m.g, orange1.1g043612m.g, orange1.1g043614m.g,
orange1.1g043618m.g, orange1.1g043621m.g, orange1.1g043626m.g, orange1.1g043627m.g, orange1.1g043628m.g, orange1.1g043629m.g, orange1.1g043634m.g, orange1.1g043637m.g, orange1.1g043640m.g, orange1.1g043646m.g, orange1.1g043648m.g, orange1.1g043654m.g, orange1.1g043656m.g, orange1.1g043657m.g, orange1.1g043659m.g, orange1.1g043660m.g, orange1.1g043663m.g, orange1.1g043666m.g, orange1.1g043673m.g, orange1.1g043674m.g, orange1.1g043676m.g, orange1.1g043681m.g, orange1.1g043682m.g, orange1.1g043690m.g, orange1.1g043700m.g,
orange1.1g043702m.g, orange1.1g043706m.g, orange1.1g043709m.g, orange1.1g043716m.g, orange1.1g043717m.g, orange1.1g043718m.g, orange1.1g043721m.g, orange1.1g043722m.g, orange1.1g043725m.g, orange1.1g043731m.g, orange1.1g043732m.g, orange1.1g043734m.g, orange1.1g043735m.g, orange1.1g043757m.g, orange1.1g043760m.g, orange1.1g043761m.g, orange1.1g043764m.g, orange1.1g043778m.g, orange1.1g043779m.g, orange1.1g043780m.g, orange1.1g043785m.g, orange1.1g043787m.g, orange1.1g043789m.g, orange1.1g043792m.g, orange1.1g043793m.g,
orange1.1g043805m.g, orange1.1g043811m.g, orange1.1g043813m.g, orange1.1g043828m.g, orange1.1g043836m.g, orange1.1g043838m.g, orange1.1g043845m.g, orange1.1g043847m.g, orange1.1g043850m.g, orange1.1g043855m.g, orange1.1g043857m.g, orange1.1g043861m.g, orange1.1g043862m.g, orange1.1g043867m.g, orange1.1g043869m.g, orange1.1g043871m.g, orange1.1g043874m.g, orange1.1g043878m.g, orange1.1g043881m.g, orange1.1g043885m.g, orange1.1g043888m.g, orange1.1g043890m.g, orange1.1g043893m.g, orange1.1g043894m.g, orange1.1g043897m.g,
orange1.1g043898m.g, orange1.1g043901m.g, orange1.1g043907m.g, orange1.1g043909m.g, orange1.1g043914m.g, orange1.1g043915m.g, orange1.1g043920m.g, orange1.1g043923m.g, orange1.1g043927m.g, orange1.1g043932m.g, orange1.1g043937m.g, orange1.1g043941m.g, orange1.1g043944m.g, orange1.1g043947m.g, orange1.1g043949m.g, orange1.1g043951m.g, orange1.1g043952m.g, orange1.1g043954m.g, orange1.1g043957m.g, orange1.1g043963m.g, orange1.1g043965m.g, orange1.1g043968m.g, orange1.1g043977m.g, orange1.1g043980m.g, orange1.1g043987m.g,
orange1.1g043991m.g, orange1.1g043992m.g, orange1.1g043994m.g, orange1.1g044008m.g, orange1.1g044012m.g, orange1.1g044014m.g, orange1.1g044015m.g, orange1.1g044016m.g, orange1.1g044017m.g, orange1.1g044021m.g, orange1.1g044022m.g, orange1.1g044026m.g, orange1.1g044031m.g, orange1.1g044032m.g, orange1.1g044036m.g, orange1.1g044037m.g, orange1.1g044039m.g, orange1.1g044048m.g, orange1.1g044051m.g, orange1.1g044055m.g, orange1.1g044057m.g, orange1.1g044058m.g, orange1.1g044066m.g, orange1.1g044075m.g, orange1.1g044081m.g,
orange1.1g044082m.g, orange1.1g044085m.g, orange1.1g044090m.g, orange1.1g044093m.g, orange1.1g044098m.g, orange1.1g044099m.g, orange1.1g044106m.g, orange1.1g044107m.g, orange1.1g044108m.g, orange1.1g044119m.g, orange1.1g044122m.g, orange1.1g044128m.g, orange1.1g044130m.g, orange1.1g044131m.g, orange1.1g044132m.g, orange1.1g044134m.g, orange1.1g044140m.g, orange1.1g044146m.g, orange1.1g044148m.g, orange1.1g044157m.g, orange1.1g044161m.g, orange1.1g044166m.g, orange1.1g044168m.g, orange1.1g044175m.g, orange1.1g044179m.g,
orange1.1g044181m.g, orange1.1g044183m.g, orange1.1g044195m.g, orange1.1g044205m.g, orange1.1g044211m.g, orange1.1g044218m.g, orange1.1g044224m.g, orange1.1g044225m.g, orange1.1g044226m.g, orange1.1g044235m.g, orange1.1g044243m.g, orange1.1g044251m.g, orange1.1g044253m.g, orange1.1g044254m.g, orange1.1g044271m.g, orange1.1g044275m.g, orange1.1g044280m.g, orange1.1g044288m.g, orange1.1g044301m.g, orange1.1g044307m.g, orange1.1g044312m.g, orange1.1g044330m.g, orange1.1g044336m.g, orange1.1g044337m.g, orange1.1g044340m.g,
orange1.1g044351m.g, orange1.1g044354m.g, orange1.1g044362m.g, orange1.1g044367m.g, orange1.1g044369m.g, orange1.1g044373m.g, orange1.1g044374m.g, orange1.1g044376m.g, orange1.1g044379m.g, orange1.1g044380m.g, orange1.1g044384m.g, orange1.1g044386m.g, orange1.1g044391m.g, orange1.1g044398m.g, orange1.1g044401m.g, orange1.1g044403m.g, orange1.1g044404m.g, orange1.1g044415m.g, orange1.1g044422m.g, orange1.1g044425m.g, orange1.1g044430m.g, orange1.1g044432m.g, orange1.1g044443m.g, orange1.1g044444m.g, orange1.1g044449m.g,
orange1.1g044454m.g, orange1.1g044464m.g, orange1.1g044487m.g, orange1.1g044488m.g, orange1.1g044497m.g, orange1.1g044501m.g, orange1.1g044513m.g, orange1.1g044523m.g, orange1.1g044528m.g, orange1.1g044533m.g, orange1.1g044539m.g, orange1.1g044540m.g, orange1.1g044555m.g, orange1.1g044561m.g, orange1.1g044564m.g, orange1.1g044572m.g, orange1.1g044576m.g, orange1.1g044586m.g, orange1.1g044588m.g, orange1.1g044593m.g, orange1.1g044596m.g, orange1.1g044599m.g, orange1.1g044601m.g, orange1.1g044602m.g, orange1.1g044604m.g,
orange1.1g044609m.g, orange1.1g044619m.g, orange1.1g044620m.g, orange1.1g044628m.g, orange1.1g044630m.g, orange1.1g044636m.g, orange1.1g044639m.g, orange1.1g044643m.g, orange1.1g044644m.g, orange1.1g044649m.g, orange1.1g044652m.g, orange1.1g044657m.g, orange1.1g044660m.g, orange1.1g044666m.g, orange1.1g044670m.g, orange1.1g044671m.g, orange1.1g044672m.g, orange1.1g044675m.g, orange1.1g044676m.g, orange1.1g044680m.g, orange1.1g044682m.g, orange1.1g044693m.g, orange1.1g044711m.g, orange1.1g044719m.g, orange1.1g044720m.g,
orange1.1g044721m.g, orange1.1g044722m.g, orange1.1g044727m.g, orange1.1g044728m.g, orange1.1g044730m.g, orange1.1g044737m.g, orange1.1g044738m.g, orange1.1g044744m.g, orange1.1g044747m.g, orange1.1g044749m.g, orange1.1g044754m.g, orange1.1g044766m.g, orange1.1g044767m.g, orange1.1g044778m.g, orange1.1g044782m.g, orange1.1g044788m.g, orange1.1g044800m.g, orange1.1g044805m.g, orange1.1g044809m.g, orange1.1g044811m.g, orange1.1g044813m.g, orange1.1g044815m.g, orange1.1g044818m.g, orange1.1g044828m.g, orange1.1g044832m.g,
orange1.1g044838m.g, orange1.1g044842m.g, orange1.1g044845m.g, orange1.1g044847m.g, orange1.1g044850m.g, orange1.1g044854m.g, orange1.1g044855m.g, orange1.1g044858m.g, orange1.1g044861m.g, orange1.1g044868m.g, orange1.1g044878m.g, orange1.1g044880m.g, orange1.1g044881m.g, orange1.1g044887m.g, orange1.1g044898m.g, orange1.1g044903m.g, orange1.1g044906m.g, orange1.1g044919m.g, orange1.1g044923m.g, orange1.1g044930m.g, orange1.1g044935m.g, orange1.1g044938m.g, orange1.1g044943m.g, orange1.1g044962m.g, orange1.1g044967m.g,
orange1.1g044973m.g, orange1.1g044977m.g, orange1.1g044979m.g, orange1.1g044980m.g, orange1.1g044989m.g, orange1.1g044996m.g, orange1.1g045000m.g, orange1.1g045003m.g, orange1.1g045011m.g, orange1.1g045013m.g, orange1.1g045014m.g, orange1.1g045020m.g, orange1.1g045021m.g, orange1.1g045024m.g, orange1.1g045025m.g, orange1.1g045026m.g, orange1.1g045028m.g, orange1.1g045029m.g, orange1.1g045033m.g, orange1.1g045034m.g, orange1.1g045035m.g, orange1.1g045041m.g, orange1.1g045042m.g, orange1.1g045044m.g, orange1.1g045046m.g,
orange1.1g045051m.g, orange1.1g045054m.g, orange1.1g045064m.g, orange1.1g045066m.g, orange1.1g045071m.g, orange1.1g045072m.g, orange1.1g045080m.g, orange1.1g045086m.g, orange1.1g045096m.g, orange1.1g045097m.g, orange1.1g045100m.g, orange1.1g045108m.g, orange1.1g045110m.g, orange1.1g045121m.g, orange1.1g045125m.g, orange1.1g045129m.g, orange1.1g045130m.g, orange1.1g045134m.g, orange1.1g045136m.g, orange1.1g045148m.g, orange1.1g045154m.g, orange1.1g045159m.g, orange1.1g045163m.g, orange1.1g045168m.g, orange1.1g045172m.g,
orange1.1g045181m.g, orange1.1g045184m.g, orange1.1g045192m.g, orange1.1g045196m.g, orange1.1g045200m.g, orange1.1g045201m.g, orange1.1g045209m.g, orange1.1g045210m.g, orange1.1g045215m.g, orange1.1g045217m.g, orange1.1g045222m.g, orange1.1g045225m.g, orange1.1g045234m.g, orange1.1g045238m.g, orange1.1g045246m.g, orange1.1g045248m.g, orange1.1g045251m.g, orange1.1g045256m.g, orange1.1g045257m.g, orange1.1g045260m.g, orange1.1g045262m.g, orange1.1g045263m.g, orange1.1g045273m.g, orange1.1g045274m.g, orange1.1g045277m.g,
orange1.1g045280m.g, orange1.1g045290m.g, orange1.1g045292m.g, orange1.1g045297m.g, orange1.1g045298m.g, orange1.1g045300m.g, orange1.1g045301m.g, orange1.1g045304m.g, orange1.1g045312m.g, orange1.1g045316m.g, orange1.1g045318m.g, orange1.1g045320m.g, orange1.1g045331m.g, orange1.1g045334m.g, orange1.1g045344m.g, orange1.1g045349m.g, orange1.1g045350m.g, orange1.1g045355m.g, orange1.1g045357m.g, orange1.1g045379m.g, orange1.1g045384m.g, orange1.1g045385m.g, orange1.1g045393m.g, orange1.1g045395m.g, orange1.1g045399m.g,
orange1.1g045400m.g, orange1.1g045407m.g, orange1.1g045411m.g, orange1.1g045414m.g, orange1.1g045417m.g, orange1.1g045418m.g, orange1.1g045424m.g, orange1.1g045425m.g, orange1.1g045429m.g, orange1.1g045431m.g, orange1.1g045441m.g, orange1.1g045443m.g, orange1.1g045446m.g, orange1.1g045447m.g, orange1.1g045469m.g, orange1.1g045482m.g, orange1.1g045484m.g, orange1.1g045490m.g, orange1.1g045496m.g, orange1.1g045506m.g, orange1.1g045507m.g, orange1.1g045508m.g, orange1.1g045509m.g, orange1.1g045513m.g, orange1.1g045517m.g,
orange1.1g045527m.g, orange1.1g045533m.g, orange1.1g045536m.g, orange1.1g045537m.g, orange1.1g045543m.g, orange1.1g045547m.g, orange1.1g045548m.g, orange1.1g045553m.g, orange1.1g045556m.g, orange1.1g045559m.g, orange1.1g045560m.g, orange1.1g045567m.g, orange1.1g045568m.g, orange1.1g045570m.g, orange1.1g045577m.g, orange1.1g045584m.g, orange1.1g045587m.g, orange1.1g045588m.g, orange1.1g045590m.g, orange1.1g045602m.g, orange1.1g045609m.g, orange1.1g045610m.g, orange1.1g045621m.g, orange1.1g045622m.g, orange1.1g045624m.g,
orange1.1g045628m.g, orange1.1g045632m.g, orange1.1g045637m.g, orange1.1g045652m.g, orange1.1g045655m.g, orange1.1g045656m.g, orange1.1g045657m.g, orange1.1g045661m.g, orange1.1g045666m.g, orange1.1g045668m.g, orange1.1g045671m.g, orange1.1g045672m.g, orange1.1g045683m.g, orange1.1g045685m.g, orange1.1g045708m.g, orange1.1g045711m.g, orange1.1g045716m.g, orange1.1g045717m.g, orange1.1g045721m.g, orange1.1g045724m.g, orange1.1g045726m.g, orange1.1g045728m.g, orange1.1g045729m.g, orange1.1g045731m.g, orange1.1g045741m.g,
orange1.1g045745m.g, orange1.1g045747m.g, orange1.1g045752m.g, orange1.1g045756m.g, orange1.1g045760m.g, orange1.1g045761m.g, orange1.1g045766m.g, orange1.1g045770m.g, orange1.1g045779m.g, orange1.1g045782m.g, orange1.1g045783m.g, orange1.1g045786m.g, orange1.1g045792m.g, orange1.1g045797m.g, orange1.1g045798m.g, orange1.1g045802m.g, orange1.1g045807m.g, orange1.1g045809m.g, orange1.1g045810m.g, orange1.1g045812m.g, orange1.1g045820m.g, orange1.1g045821m.g, orange1.1g045826m.g, orange1.1g045832m.g, orange1.1g045836m.g,
orange1.1g045840m.g, orange1.1g045848m.g, orange1.1g045858m.g, orange1.1g045866m.g, orange1.1g045867m.g, orange1.1g045868m.g, orange1.1g045870m.g, orange1.1g045873m.g, orange1.1g045875m.g, orange1.1g045893m.g, orange1.1g045894m.g, orange1.1g045898m.g, orange1.1g045900m.g, orange1.1g045918m.g, orange1.1g045922m.g, orange1.1g045959m.g, orange1.1g045962m.g, orange1.1g045963m.g, orange1.1g045972m.g, orange1.1g045988m.g, orange1.1g045992m.g, orange1.1g046001m.g, orange1.1g046003m.g, orange1.1g046009m.g, orange1.1g046010m.g,
orange1.1g046011m.g, orange1.1g046015m.g, orange1.1g046021m.g, orange1.1g046022m.g, orange1.1g046023m.g, orange1.1g046025m.g, orange1.1g046027m.g, orange1.1g046033m.g, orange1.1g046051m.g, orange1.1g046052m.g, orange1.1g046053m.g, orange1.1g046054m.g, orange1.1g046062m.g, orange1.1g046063m.g, orange1.1g046071m.g, orange1.1g046088m.g, orange1.1g046091m.g, orange1.1g046108m.g, orange1.1g046113m.g, orange1.1g046119m.g, orange1.1g046120m.g, orange1.1g046123m.g, orange1.1g046124m.g, orange1.1g046128m.g, orange1.1g046132m.g,
orange1.1g046137m.g, orange1.1g046141m.g, orange1.1g046151m.g, orange1.1g046154m.g, orange1.1g046163m.g, orange1.1g046164m.g, orange1.1g046165m.g, orange1.1g046169m.g, orange1.1g046175m.g, orange1.1g046177m.g, orange1.1g046180m.g, orange1.1g046182m.g, orange1.1g046186m.g, orange1.1g046189m.g, orange1.1g046193m.g, orange1.1g046195m.g, orange1.1g046196m.g, orange1.1g046197m.g, orange1.1g046200m.g, orange1.1g046202m.g, orange1.1g046217m.g, orange1.1g046219m.g, orange1.1g046226m.g, orange1.1g046238m.g, orange1.1g046253m.g,
orange1.1g046258m.g, orange1.1g046259m.g, orange1.1g046260m.g, orange1.1g046262m.g, orange1.1g046263m.g, orange1.1g046265m.g, orange1.1g046267m.g, orange1.1g046270m.g, orange1.1g046274m.g, orange1.1g046275m.g, orange1.1g046286m.g, orange1.1g046289m.g, orange1.1g046293m.g, orange1.1g046296m.g, orange1.1g046297m.g, orange1.1g046301m.g, orange1.1g046302m.g, orange1.1g046304m.g, orange1.1g046307m.g, orange1.1g046309m.g, orange1.1g046310m.g, orange1.1g046311m.g, orange1.1g046314m.g, orange1.1g046319m.g, orange1.1g046320m.g,
orange1.1g046322m.g, orange1.1g046325m.g, orange1.1g046328m.g, orange1.1g046329m.g, orange1.1g046331m.g, orange1.1g046341m.g, orange1.1g046343m.g, orange1.1g046352m.g, orange1.1g046355m.g, orange1.1g046358m.g, orange1.1g046369m.g, orange1.1g046370m.g, orange1.1g046372m.g, orange1.1g046374m.g, orange1.1g046385m.g, orange1.1g046405m.g, orange1.1g046408m.g, orange1.1g046413m.g, orange1.1g046414m.g, orange1.1g046418m.g, orange1.1g046419m.g, orange1.1g046426m.g, orange1.1g046428m.g, orange1.1g046430m.g, orange1.1g046435m.g,
orange1.1g046436m.g, orange1.1g046441m.g, orange1.1g046446m.g, orange1.1g046448m.g, orange1.1g046450m.g, orange1.1g046453m.g, orange1.1g046455m.g, orange1.1g046458m.g, orange1.1g046470m.g, orange1.1g046474m.g, orange1.1g046476m.g, orange1.1g046481m.g, orange1.1g046493m.g, orange1.1g046494m.g, orange1.1g046496m.g, orange1.1g046499m.g, orange1.1g046501m.g, orange1.1g046511m.g, orange1.1g046513m.g, orange1.1g046515m.g, orange1.1g046528m.g, orange1.1g046530m.g, orange1.1g046532m.g, orange1.1g046534m.g, orange1.1g046538m.g,
orange1.1g046545m.g, orange1.1g046549m.g, orange1.1g046550m.g, orange1.1g046552m.g, orange1.1g046554m.g, orange1.1g046560m.g, orange1.1g046561m.g, orange1.1g046562m.g, orange1.1g046563m.g, orange1.1g046564m.g, orange1.1g046570m.g, orange1.1g046576m.g, orange1.1g046579m.g, orange1.1g046580m.g, orange1.1g046581m.g, orange1.1g046582m.g, orange1.1g046586m.g, orange1.1g046591m.g, orange1.1g046598m.g, orange1.1g046602m.g, orange1.1g046619m.g, orange1.1g046621m.g, orange1.1g046625m.g, orange1.1g046627m.g, orange1.1g046631m.g,
orange1.1g046633m.g, orange1.1g046634m.g, orange1.1g046641m.g, orange1.1g046648m.g, orange1.1g046649m.g, orange1.1g046653m.g, orange1.1g046662m.g, orange1.1g046665m.g, orange1.1g046667m.g, orange1.1g046673m.g, orange1.1g046680m.g, orange1.1g046681m.g, orange1.1g046684m.g, orange1.1g046691m.g, orange1.1g046695m.g, orange1.1g046697m.g, orange1.1g046702m.g, orange1.1g046709m.g, orange1.1g046719m.g, orange1.1g046721m.g, orange1.1g046724m.g, orange1.1g046730m.g, orange1.1g046732m.g, orange1.1g046735m.g, orange1.1g046739m.g,
orange1.1g046743m.g, orange1.1g046746m.g, orange1.1g046748m.g, orange1.1g046750m.g, orange1.1g046757m.g, orange1.1g046773m.g, orange1.1g046777m.g, orange1.1g046786m.g, orange1.1g046787m.g, orange1.1g046789m.g, orange1.1g046793m.g, orange1.1g046801m.g, orange1.1g046802m.g, orange1.1g046809m.g, orange1.1g046810m.g, orange1.1g046813m.g, orange1.1g046819m.g, orange1.1g046822m.g, orange1.1g046828m.g, orange1.1g046831m.g, orange1.1g046838m.g, orange1.1g046844m.g, orange1.1g046859m.g, orange1.1g046862m.g, orange1.1g046864m.g,
orange1.1g046865m.g, orange1.1g046867m.g, orange1.1g046880m.g, orange1.1g046882m.g, orange1.1g046884m.g, orange1.1g046891m.g, orange1.1g046893m.g, orange1.1g046897m.g, orange1.1g046898m.g, orange1.1g046899m.g, orange1.1g046900m.g, orange1.1g046902m.g, orange1.1g046907m.g, orange1.1g046917m.g, orange1.1g046919m.g, orange1.1g046922m.g, orange1.1g046923m.g, orange1.1g046927m.g, orange1.1g046930m.g, orange1.1g046936m.g, orange1.1g046939m.g, orange1.1g046944m.g, orange1.1g046946m.g, orange1.1g046949m.g, orange1.1g046955m.g,
orange1.1g046958m.g, orange1.1g046960m.g, orange1.1g046966m.g, orange1.1g046968m.g, orange1.1g046970m.g, orange1.1g046976m.g, orange1.1g046979m.g, orange1.1g046981m.g, orange1.1g046982m.g, orange1.1g046986m.g, orange1.1g046987m.g, orange1.1g046989m.g, orange1.1g046991m.g, orange1.1g046996m.g, orange1.1g046997m.g, orange1.1g047002m.g, orange1.1g047004m.g, orange1.1g047011m.g, orange1.1g047013m.g, orange1.1g047018m.g, orange1.1g047020m.g, orange1.1g047021m.g, orange1.1g047025m.g, orange1.1g047030m.g, orange1.1g047032m.g,
orange1.1g047033m.g, orange1.1g047034m.g, orange1.1g047041m.g, orange1.1g047049m.g, orange1.1g047053m.g, orange1.1g047055m.g, orange1.1g047066m.g, orange1.1g047071m.g, orange1.1g047076m.g, orange1.1g047077m.g, orange1.1g047079m.g, orange1.1g047083m.g, orange1.1g047086m.g, orange1.1g047089m.g, orange1.1g047102m.g, orange1.1g047103m.g, orange1.1g047108m.g, orange1.1g047110m.g, orange1.1g047123m.g, orange1.1g047124m.g, orange1.1g047130m.g, orange1.1g047149m.g, orange1.1g047163m.g, orange1.1g047168m.g, orange1.1g047173m.g,
orange1.1g047180m.g, orange1.1g047182m.g, orange1.1g047187m.g, orange1.1g047188m.g, orange1.1g047190m.g, orange1.1g047192m.g, orange1.1g047194m.g, orange1.1g047219m.g, orange1.1g047226m.g, orange1.1g047240m.g, orange1.1g047241m.g, orange1.1g047248m.g, orange1.1g047253m.g, orange1.1g047255m.g, orange1.1g047256m.g, orange1.1g047260m.g, orange1.1g047261m.g, orange1.1g047264m.g, orange1.1g047277m.g, orange1.1g047278m.g, orange1.1g047282m.g, orange1.1g047287m.g, orange1.1g047290m.g, orange1.1g047291m.g, orange1.1g047293m.g,
orange1.1g047294m.g, orange1.1g047298m.g, orange1.1g047307m.g, orange1.1g047310m.g, orange1.1g047318m.g, orange1.1g047326m.g, orange1.1g047336m.g, orange1.1g047337m.g, orange1.1g047338m.g, orange1.1g047362m.g, orange1.1g047363m.g, orange1.1g047365m.g, orange1.1g047366m.g, orange1.1g047385m.g, orange1.1g047386m.g, orange1.1g047388m.g, orange1.1g047398m.g, orange1.1g047402m.g, orange1.1g047404m.g, orange1.1g047406m.g, orange1.1g047411m.g, orange1.1g047414m.g, orange1.1g047424m.g, orange1.1g047431m.g, orange1.1g047434m.g,
orange1.1g047437m.g, orange1.1g047440m.g, orange1.1g047445m.g, orange1.1g047450m.g, orange1.1g047455m.g, orange1.1g047460m.g, orange1.1g047464m.g, orange1.1g047467m.g, orange1.1g047469m.g, orange1.1g047475m.g, orange1.1g047476m.g, orange1.1g047478m.g, orange1.1g047481m.g, orange1.1g047482m.g, orange1.1g047483m.g, orange1.1g047487m.g, orange1.1g047490m.g, orange1.1g047491m.g, orange1.1g047493m.g, orange1.1g047498m.g, orange1.1g047502m.g, orange1.1g047506m.g, orange1.1g047507m.g, orange1.1g047512m.g, orange1.1g047515m.g,
orange1.1g047522m.g, orange1.1g047525m.g, orange1.1g047530m.g, orange1.1g047538m.g, orange1.1g047539m.g, orange1.1g047545m.g, orange1.1g047550m.g, orange1.1g047553m.g, orange1.1g047557m.g, orange1.1g047559m.g, orange1.1g047567m.g, orange1.1g047569m.g, orange1.1g047571m.g, orange1.1g047572m.g, orange1.1g047576m.g, orange1.1g047577m.g, orange1.1g047580m.g, orange1.1g047584m.g, orange1.1g047586m.g, orange1.1g047589m.g, orange1.1g047595m.g, orange1.1g047603m.g, orange1.1g047604m.g, orange1.1g047609m.g, orange1.1g047611m.g,
orange1.1g047615m.g, orange1.1g047617m.g, orange1.1g047628m.g, orange1.1g047630m.g, orange1.1g047631m.g, orange1.1g047636m.g, orange1.1g047654m.g, orange1.1g047658m.g, orange1.1g047659m.g, orange1.1g047670m.g, orange1.1g047673m.g, orange1.1g047674m.g, orange1.1g047675m.g, orange1.1g047687m.g, orange1.1g047695m.g, orange1.1g047696m.g, orange1.1g047697m.g, orange1.1g047698m.g, orange1.1g047704m.g, orange1.1g047710m.g, orange1.1g047711m.g, orange1.1g047714m.g, orange1.1g047719m.g, orange1.1g047720m.g, orange1.1g047722m.g,
orange1.1g047729m.g, orange1.1g047732m.g, orange1.1g047735m.g, orange1.1g047736m.g, orange1.1g047739m.g, orange1.1g047748m.g, orange1.1g047751m.g, orange1.1g047753m.g, orange1.1g047754m.g, orange1.1g047755m.g, orange1.1g047756m.g, orange1.1g047757m.g, orange1.1g047758m.g, orange1.1g047759m.g, orange1.1g047762m.g, orange1.1g047765m.g, orange1.1g047769m.g, orange1.1g047770m.g, orange1.1g047771m.g, orange1.1g047774m.g, orange1.1g047775m.g, orange1.1g047785m.g, orange1.1g047796m.g, orange1.1g047799m.g, orange1.1g047818m.g,
orange1.1g047827m.g, orange1.1g047833m.g, orange1.1g047834m.g, orange1.1g047836m.g, orange1.1g047839m.g, orange1.1g047845m.g, orange1.1g047850m.g, orange1.1g047853m.g, orange1.1g047864m.g, orange1.1g047869m.g, orange1.1g047872m.g, orange1.1g047873m.g, orange1.1g047876m.g, orange1.1g047888m.g, orange1.1g047893m.g, orange1.1g047909m.g, orange1.1g047916m.g, orange1.1g047919m.g, orange1.1g047922m.g, orange1.1g047927m.g, orange1.1g047930m.g, orange1.1g047931m.g, orange1.1g047932m.g, orange1.1g047936m.g, orange1.1g047945m.g,
orange1.1g047946m.g, orange1.1g047947m.g, orange1.1g047961m.g, orange1.1g047968m.g, orange1.1g047970m.g, orange1.1g047973m.g, orange1.1g047979m.g, orange1.1g047996m.g, orange1.1g047999m.g, orange1.1g048010m.g, orange1.1g048017m.g, orange1.1g048025m.g, orange1.1g048035m.g, orange1.1g048036m.g, orange1.1g048038m.g, orange1.1g048042m.g, orange1.1g048043m.g, orange1.1g048053m.g, orange1.1g048054m.g, orange1.1g048058m.g, orange1.1g048062m.g, orange1.1g048063m.g, orange1.1g048067m.g, orange1.1g048070m.g, orange1.1g048072m.g,
orange1.1g048079m.g, orange1.1g048082m.g, orange1.1g048084m.g, orange1.1g048085m.g, orange1.1g048093m.g, orange1.1g048099m.g, orange1.1g048106m.g, orange1.1g048113m.g, orange1.1g048115m.g, orange1.1g048121m.g, orange1.1g048123m.g, orange1.1g048133m.g, orange1.1g048137m.g, orange1.1g048145m.g, orange1.1g048152m.g, orange1.1g048156m.g, orange1.1g048158m.g, orange1.1g048160m.g, orange1.1g048163m.g, orange1.1g048169m.g, orange1.1g048173m.g, orange1.1g048174m.g, orange1.1g048178m.g, orange1.1g048179m.g, orange1.1g048181m.g,
orange1.1g048183m.g, orange1.1g048185m.g, orange1.1g048188m.g, orange1.1g048190m.g, orange1.1g048191m.g, orange1.1g048195m.g, orange1.1g048198m.g, orange1.1g048201m.g, orange1.1g048204m.g, orange1.1g048207m.g, orange1.1g048210m.g, orange1.1g048213m.g, orange1.1g048215m.g, orange1.1g048218m.g, orange1.1g048224m.g, orange1.1g048228m.g, orange1.1g048244m.g, orange1.1g048245m.g, orange1.1g048247m.g, orange1.1g048248m.g, orange1.1g048249m.g, orange1.1g048255m.g, orange1.1g048260m.g, orange1.1g048261m.g, orange1.1g048274m.g,
orange1.1g048280m.g, orange1.1g048284m.g, orange1.1g048285m.g, orange1.1g048287m.g, orange1.1g048288m.g, orange1.1g048292m.g, orange1.1g048294m.g, orange1.1g048295m.g, orange1.1g048299m.g, orange1.1g048300m.g, orange1.1g048316m.g, orange1.1g048324m.g, orange1.1g048325m.g, orange1.1g048327m.g, orange1.1g048333m.g, orange1.1g048334m.g, orange1.1g048342m.g, orange1.1g048346m.g, orange1.1g048349m.g, orange1.1g048355m.g, orange1.1g048359m.g, orange1.1g048362m.g, orange1.1g048372m.g, orange1.1g048374m.g, orange1.1g048381m.g,
orange1.1g048382m.g, orange1.1g048384m.g, orange1.1g048387m.g, orange1.1g048389m.g, orange1.1g048390m.g, orange1.1g048391m.g, orange1.1g048392m.g, orange1.1g048394m.g, orange1.1g048395m.g, orange1.1g048397m.g, orange1.1g048400m.g, orange1.1g048414m.g, orange1.1g048416m.g, orange1.1g048419m.g, orange1.1g048425m.g, orange1.1g048426m.g, orange1.1g048432m.g, orange1.1g048433m.g, orange1.1g048441m.g, orange1.1g048448m.g, orange1.1g048449m.g, orange1.1g048461m.g, orange1.1g048464m.g, orange1.1g048467m.g, orange1.1g048472m.g,
orange1.1g048473m.g, orange1.1g048476m.g, orange1.1g048481m.g, orange1.1g048487m.g, orange1.1g048490m.g, orange1.1g048497m.g, orange1.1g048503m.g, orange1.1g048504m.g, orange1.1g048525m.g, orange1.1g048531m.g, orange1.1g048533m.g, orange1.1g048534m.g, orange1.1g048540m.g, orange1.1g048546m.g, orange1.1g048549m.g, orange1.1g048552m.g, orange1.1g048553m.g, orange1.1g048555m.g, orange1.1g048558m.g, orange1.1g048563m.g, orange1.1g048568m.g, orange1.1g048569m.g, orange1.1g048573m.g, orange1.1g048580m.g, orange1.1g048581m.g,
orange1.1g048583m.g, orange1.1g048586m.g, orange1.1g048596m.g, orange1.1g048598m.g, orange1.1g048599m.g, orange1.1g048608m.g, orange1.1g048609m.g, orange1.1g048610m.g, orange1.1g048611m.g, orange1.1g048612m.g, orange1.1g048619m.g, orange1.1g048622m.g, orange1.1g048647m.g, orange1.1g048652m.g, orange1.1g048655m.g, orange1.1g048663m.g, orange1.1g048665m.g, orange1.1g048668m.g, orange1.1g048675m.g, orange1.1g048678m.g, orange1.1g048684m.g, orange1.1g048695m.g, orange1.1g048699m.g, orange1.1g048701m.g, orange1.1g048704m.g,
orange1.1g048706m.g, orange1.1g048718m.g, orange1.1g048723m.g, orange1.1g048724m.g, orange1.1g048727m.g, orange1.1g048729m.g, orange1.1g048731m.g, orange1.1g048732m.g, orange1.1g048740m.g, orange1.1g048741m.g, orange1.1g048742m.g, orange1.1g048746m.g, orange1.1g048754m.g, orange1.1g048756m.g, orange1.1g048757m.g, orange1.1g048759m.g, orange1.1g048760m.g, orange1.1g048761m.g, orange1.1g048770m.g, orange1.1g048772m.g, orange1.1g048778m.g, orange1.1g048782m.g, orange1.1g048785m.g, orange1.1g048791m.g, orange1.1g048792m.g,
orange1.1g048793m.g, orange1.1g048802m.g, orange1.1g048803m.g, orange1.1g048804m.g, orange1.1g048805m.g, orange1.1g048814m.g, orange1.1g048815m.g, orange1.1g048817m.g, orange1.1g048818m.g, orange1.1g048819m.g, orange1.1g048827m.g, orange1.1g048832m.g
